# Protein homeostasis > protein quality control > ER Quality Control (ERQC) machinery > BiP chaperone system > nucleotide exchange factor (Sil1)

Organism: Oryza sativa Japonica Group
Source: MapMan bin assignment (MapMan store resource 541)

Genes assigned to this bin (1):
- LOC4347551 (hsp70 nucleotide exchange factor FES1)

Identifier: 19.1.1.2.6
Parent bin: Protein homeostasis > protein quality control > ER Quality Control (ERQC) machinery > BiP chaperone system
